UMP biosynthesis via salvage pathway in Pseudidiomarina aestuarii

Class: Pyrimidine metabolism. Proteins placed by automatic annotation (unreviewed entries).

Sub-pathway: UMP from uracil
Step 1 of 1: uracil phosphoribosyltransferase (EC 2.4.2.9). Genes: upp (CWE22_09175, A0A7Z7ET49)
  UMP + diphosphate = 5-phospho-alpha-D-ribose 1-diphosphate + uracil [RHEA:13017]

Sub-pathway: UMP from uridine
Step 1 of 1: uridine/cytidine kinase (EC 2.7.1.48). Genes: udk (CWE22_01025, A0A7Z6ZVV0)
  cytidine + ATP = CMP + ADP + H(+) [RHEA:24674]
  uridine + ATP = UMP + ADP + H(+) [RHEA:16825]
